Organism: Erythrocercus mccallii. Proteins placed by automatic annotation (unreviewed entries).

Sub-pathway: 5-phospho-alpha-D-ribose 1-diphosphate from D-ribose 5-phosphate (route I)
Step 1 of 1: ribose-phosphate diphosphokinase (EC 2.7.6.1). Genes: Prps2 (ERYMCC_R00205, A0A7K5P701)
  D-ribose 5-phosphate + ATP = 5-phospho-alpha-D-ribose 1-diphosphate + AMP + H(+) [RHEA:15609]

Pathway: 5-phospho-alpha-D-ribose 1-diphosphate biosynthesis (metabolic intermediate biosynthesis) in Erythrocercus mccallii.
